5-phospho-alpha-D-ribose 1-diphosphate biosynthesis in Mesorhizobium neociceri

Class: Metabolic intermediate biosynthesis. Proteins placed by automatic annotation (unreviewed entries).

Sub-pathway: 5-phospho-alpha-D-ribose 1-diphosphate from D-ribose 5-phosphate (route I)
Step 1 of 1: ribose-phosphate diphosphokinase (EC 2.7.6.1). Genes: prs (H0241_17085, A0A838B735)
  D-ribose 5-phosphate + ATP = 5-phospho-alpha-D-ribose 1-diphosphate + AMP + H(+) [RHEA:15609]

Sub-pathway: 5-phospho-alpha-D-ribose 1-diphosphate from D-ribose 5-phosphate (route II)
Step 3 of 3: ribose 1,5-bisphosphate phosphokinase (EC 2.7.4.23). Genes: phnN (H0241_07545, A0A838B3Q9)
  alpha-D-ribose 1,5-bisphosphate + ATP = 5-phospho-alpha-D-ribose 1-diphosphate + ADP [RHEA:20109]

Not placed at a step:
Member: phosphopentomutase (EC 5.4.2.7). Genes: deoB (H0241_04935, A0A838AYG7)
  alpha-D-ribose 1-phosphate = D-ribose 5-phosphate [RHEA:18793]
  2-deoxy-alpha-D-ribose 1-phosphate = 2-deoxy-D-ribose 5-phosphate [RHEA:27658]
